7,8-dihydroneopterin triphosphate biosynthesis in Microbulbifer marinus

Class: Cofactor biosynthesis. Proteins placed by automatic annotation (unreviewed entries).

Sub-pathway: 7,8-dihydroneopterin triphosphate from GTP
Step 1 of 1: GTP cyclohydrolase I (EC 3.5.4.16). Genes: folE (SAMN05216562_1125, A0A1H3WTP3), SAMN05216562_1536 (A0A1H3XGJ5)
  GTP + H2O = 7,8-dihydroneopterin 3'-triphosphate + formate + H(+) [RHEA:17473]
